Protein modification > phosphorylation > TKL protein kinase superfamily > LRR-XIII protein kinase families > protein kinase (LRR-XIIIa)
Zoysia japonica ssp. nagirizaki, MapMan bin assignment (PLAZA 5.0)

Identifier: 18.4.1.13.1
Parent bin: Protein modification > phosphorylation > TKL protein kinase superfamily > LRR-XIII protein kinase families

Genes assigned to this bin (1):
- Zjn_sc00002.1.g06900.1.sm.mkhc
